Peptidyl-diphthamide biosynthesis in Microbotryum intermedium

Class: Protein modification. Proteins placed by automatic annotation (unreviewed entries).

Member: 2-(3-amino-3-carboxypropyl)histidine synthase (EC 2.5.1.108). Genes: BQ2448_841 (A0A238F3K7)
  L-histidyl-[translation elongation factor 2] + S-adenosyl-L-methionine = 2-[(3S)-amino-3-carboxypropyl]-L-histidyl-[translation elongation factor 2] + S-methyl-5'-thioadenosine + H(+) [RHEA:36783]
Member: diphthine methyl ester synthase (EC 2.1.1.314). Genes: BQ2448_132 (A0A238F7F6)
  2-[(3S)-amino-3-carboxypropyl]-L-histidyl-[translation elongation factor 2] + 4 S-adenosyl-L-methionine = diphthine methyl ester-[translation elongation factor 2] + 4 S-adenosyl-L-homocysteine + 3 H(+) [RHEA:42652]
Member. Genes: BQ2448_472 (A0A238F8C8)
  [3Fe-4S](1+)-[protein] + Fe(2+)-[Dph3] = [3Fe-4S](0)-[protein] + Fe(3+)-[Dph3] [RHEA:71235]
  2 [3Fe-4S](0)-[protein] + 2 Fe(2+)-[Dph3] + NADH = 2 [4Fe-4S](1+)-[protein] + 2 [Dph3] + NAD(+) + H(+) [RHEA:71239]
Other members. Genes: BQ2448_1061 (A0A238F953), BQ2448_1249 (A0A238F9G9)
